MapMan bin: Protein biosynthesis > organelle machinery > mitochondrial ribosome biogenesis > large ribosomal subunit proteome > component mL43
Species: Spirodela polyrhiza
Database: MapMan bin assignment (MapMan store resource 545)
Identifier: 17.6.1.2.33
Parent bin: Protein biosynthesis > organelle machinery > mitochondrial ribosome biogenesis > large ribosomal subunit proteome

Genes assigned to this bin (1):
- spipo7g0039400
